Plastid glycolysis

Organism: Salvia hispanica
Source: Plant Reactome R-SHI-1119424; GO: glycolytic process (GO:0006096)

Inferred computationally, by protein orthology, from the curated rice pathway; names of forms and residue numbers follow that pathway's proteins.

Part of: Carbohydrate metabolism

Steps, following the curated links (steps without a link are placed after those that make their inputs):

Step 1: dihydroxyacetone phosphate <=> D-glyceraldehyde 3-phosphate [plastid]
Equation: DHAP => GA3P
Location: plastid stroma
Catalysed by: g43995, triose-phosphate isomerase activity (EC 5.3.1.1)
Where:
  DHAP = glycerone phosphate(2-)
  GA3P = D-glyceraldehyde 3-phosphate(2-)
Followed by: step 2

Step 2: D-glyceraldehyde 3-phosphate + NADP+ + orthophosphate <=> 1,3-bisphospho-D-glycerate + NADPH + H+ [plastid]
Equation: GA3P + NADP+ + Pi => 1,3-Bisphospho-D-glycerate + NADPH + H+
Location: plastid stroma
Catalysed by: GAPDH complex, glyceraldehyde-3-phosphate dehydrogenase (NADP+) (phosphorylating) activity (EC 1.2.1.13)
Where:
  1,3-Bisphospho-D-glycerate = 3-phosphonato-D-glyceroyl phosphate(4-)
  GAPDH complex = complex of 2 g18948, 2 Ghost homologue of GAPB (LOC_Os03g03720)

Step 3: alpha-D-glucose + ATP => alpha-D-glucose 6-phosphate + ADP [plastid]
Equation: Glc + ATP => Glc6P + ADP
Location: plastid stroma
Catalysed by: g41675, hexokinase activity (EC 2.7.1.1)
Where:
  Glc = alpha-D-glucose
  Glc6P = alpha-D-glucose 6-phosphate(2-)

Members (3): g18948, g41675, g43995